A KEGG organism pathway
Organism: Sandaracinus amylolyticus (Prokaryotes > Bacteria > Myxococcota > Sandaracinus)
Derived from the reference map by orthology, which does not show that the pathway is active here.

[Reactions]
  Propanoyl-CoA <=> Propenoyl-CoA. Electron-transferring flavoprotein + Propanoyl-CoA <=> Reduced electron-transferring flavoprotein + Propenoyl-CoA (R04432, EC 1.3.8.1). Catalysed by butyryl-CoA dehydrogenase: DB32_003026.
  Propanoyl-CoA <=> Propenoyl-CoA. Propanoyl-CoA + Oxygen <=> Propenoyl-CoA + Hydrogen peroxide (R12356, EC 1.3.3.6). Catalysed by acyl-CoA oxidase: DB32_007526.
  Propenoyl-CoA <=> 3-Hydroxypropionyl-CoA. 3-Hydroxypropionyl-CoA <=> Propenoyl-CoA + H2O (R03045, EC 4.2.1.17). Catalysed by 3-hydroxyacyl-CoA dehydrogenase / enoyl-CoA hydratase / 3-hydroxybutyryl-CoA epimerase: DB32_001948.
  3-Oxopropanoate => Acetyl-CoA. 3-Oxopropanoate + CoA + NAD+ <=> Acetyl-CoA + CO2 + NADH + H+ (R00705, EC 1.2.1.18, 1.2.1.27). Catalysed by malonate-semialdehyde dehydrogenase (acetylating) / methylmalonate-semialdehyde dehydrogenase: DB32_002170.
  3-Oxopropanoate => Acetyl-CoA. 3-Oxopropanoate + CoA + NADP+ <=> Acetyl-CoA + CO2 + NADPH + H+ (R00706, EC 1.2.1.18). Catalysed by malonate-semialdehyde dehydrogenase (acetylating) / methylmalonate-semialdehyde dehydrogenase: DB32_002170.
  beta-Alanine <=> 3-Oxopropanoate. beta-Alanine + 2-Oxoglutarate <=> 3-Oxopropanoate + L-Glutamate (R00908, EC 2.6.1.19, 2.6.1.55). Catalysed by 4-aminobutyrate aminotransferase / (S)-3-amino-2-methylpropionate transaminase / 5-aminovalerate transaminase: DB32_000524; taurine---2-oxoglutarate transaminase: DB32_006543.
  beta-Alanine => Pantothenate. ATP + (R)-Pantoate + beta-Alanine <=> AMP + Diphosphate + Pantothenate (R02473, EC 6.3.2.1). Catalysed by pantoate--beta-alanine ligase: DB32_007918.
  L-Aspartate => beta-Alanine. L-Aspartate <=> beta-Alanine + CO2 (R00489, EC 4.1.1.11). Catalysed by aspartate 1-decarboxylase: DB32_005832.
  3-Aminopropanal => beta-Alanine. 3-Aminopropanal + NAD+ + H2O <=> beta-Alanine + NADH + H+ (R00904, EC 1.2.1.3). Catalysed by aldehyde dehydrogenase (NAD+): DB32_002546, DB32_003544.
  4-Aminobutyraldehyde => 4-Aminobutanoate. 4-Aminobutyraldehyde + NAD+ + H2O <=> 4-Aminobutanoate + NADH + H+ (R02549, EC 1.2.1.3). Catalysed by aldehyde dehydrogenase (NAD+): DB32_002546, DB32_003544.

The pathway described above: beta-Alanine metabolism - Sandaracinus amylolyticus
KEGG pathway samy00410
Class: Metabolism > Metabolism of other amino acids
